# Ppp3cb
Organism: Mus musculus (translated from human by orthology)
Modification: phosphorylation
Protein name: Serine/threonine-protein phosphatase 2B catalytic subunit beta isoform

Substrates and sites (the sources may list a subunit or partner of the modifying enzyme):
- Bad: Ser112 [SIGNOR; PMID 10195903]; Ser136 [SIGNOR; PMID 10195903]
- Dnm1l: Ser643 [SIGNOR; PMID 18838687]
- Dnm2: Ser764 [SIGNOR; PMID 20496096]
- Flna: Ser2152 [SIGNOR; PMID 16442073]
- Ksr2: Ser198 [SIGNOR; PMID 19560418]; Thr291 [SIGNOR; PMID 19560418]; Ser314 [SIGNOR; PMID 19560418]
- Nfatc2: Ser170 [SIGNOR; PMID 11030334]; Ser173 [SIGNOR; PMID 11030334]; Ser174 [SIGNOR; PMID 11030334]; Ser176 [SIGNOR; PMID 11030334]; Ser177 [SIGNOR; PMID 11030334]; Ser182 [SIGNOR; PMID 11030334]; Ser215 [SIGNOR; PMID 11030334]; Ser219 [SIGNOR; PMID 11030334]; Ser223 [SIGNOR; PMID 11030334]; Ser270 [SIGNOR; PMID 11030334]; Ser274 [SIGNOR; PMID 11030334]; Ser276 [SIGNOR; PMID 11030334]; Ser282 [SIGNOR; PMID 11030334]; Ser328 [SIGNOR; PMID 11030334]
- Ppp1r1a: Ser67 [SIGNOR; PMID 11278334]
- Tfeb: Ser141 [SIGNOR; PMID 26000950]